Exopolysaccharide biosynthesis - Methanobacterium formicicum BRM9
KEGG pathway mfc00543
Organism: Methanobacterium formicicum BRM9 (Prokaryotes > Archaea > Methanobacteriota > Methanobacterium)
Derived from the reference map by orthology, which does not show that the pathway is active here.
Class: Metabolism > Glycan biosynthesis and metabolism

Extracellular polysaccharides or exopolysaccharides (EPS) are diverse macromolecules synthesized by microorganisms and secreted into the surrounding environment. Major parts of biofilms for bacterial communities are formed by exopolysaccharides, such as colonic acid, alginate, Psl polysaccharide, poly-N-acetyl-glucosamine and vibrio polysaccharide. Other examples of EPSs include amylovoran and stewartan in plant-pathogenic bacteria, as well as industrially used xanthan.

Genes:
- cysE (BRM9_1369): serine O-acetyltransferase CysE [K00640; EC 2.3.1.30]
